L-serine biosynthesis in Nocardiopsis mwathae

Class: Amino-acid biosynthesis. Proteins placed by automatic annotation (unreviewed entries).

Sub-pathway: L-serine from 3-phospho-D-glycerate
Step 1 of 3: phosphoglycerate dehydrogenase (EC 1.1.1.95); 2-oxoglutarate reductase (EC 1.1.1.399). Genes: HNR23_000479 (A0A7X0D4U6)
  (2R)-3-phosphoglycerate + NAD(+) = 3-phosphooxypyruvate + NADH + H(+) [RHEA:12641]
  (R)-2-hydroxyglutarate + NAD(+) = 2-oxoglutarate + NADH + H(+) [RHEA:49612]
Step 2 of 3: phosphoserine transaminase (EC 2.6.1.52). Genes: serC (HNR23_003838, A0A7X0D6W1)
  O-phospho-L-serine + 2-oxoglutarate = 3-phosphooxypyruvate + L-glutamate [RHEA:14329]
  4-(phosphooxy)-L-threonine + 2-oxoglutarate = (R)-3-hydroxy-2-oxo-4-phosphooxybutanoate + L-glutamate [RHEA:16573]
Step 3 of 3: phosphoserine phosphatase (EC 3.1.3.3). Genes: HNR23_004204 (A0A7W9YL44)
  O-phospho-D-serine + H2O = D-serine + phosphate [RHEA:24873]
  O-phospho-L-serine + H2O = L-serine + phosphate [RHEA:21208]
